Pathway: Terpenoid backbone biosynthesis - Caldicellulosiruptor naganoensis
KEGG pathway cnag00900
Organism: Caldicellulosiruptor naganoensis (Prokaryotes > Bacteria > other Bacillota > Caldicellulosiruptor)
Derived from the reference map by orthology, which does not show that the pathway is active here.
Only part of this genome's gene assignments is listed here.
Class: Metabolism > Metabolism of terpenoids and polyketides

[C5 isoprenoid biosynthesis, non-mevalonate pathway (module M00096, partly present)]
1) D-Glyceraldehyde 3-phosphate + Pyruvate <=> 1-Deoxy-D-xylulose 5-phosphate. Pyruvate + D-Glyceraldehyde 3-phosphate <=> 1-Deoxy-D-xylulose 5-phosphate + CO2 (R05636, EC 2.2.1.7). Catalysed by 1-deoxy-D-xylulose-5-phosphate synthase: dxs (OTJ99_001444).
2) 1-Deoxy-D-xylulose 5-phosphate => 2-C-Methyl-D-erythritol 4-phosphate. 2-C-Methyl-D-erythritol 4-phosphate + NADP+ <=> 1-Deoxy-D-xylulose 5-phosphate + NADPH + H+ (R05688, EC 1.1.1.267). Catalysed by 1-deoxy-D-xylulose-5-phosphate reductoisomerase: OTJ99_000900.
3) 2-C-Methyl-D-erythritol 4-phosphate => 4-(Cytidine 5'-diphospho)-2-C-methyl-D-erythritol. 2-C-Methyl-D-erythritol 4-phosphate + CTP <=> 4-(Cytidine 5'-diphospho)-2-C-methyl-D-erythritol + Diphosphate (R05633, EC 2.7.7.60). Catalysed by 2-C-methyl-D-erythritol 4-phosphate cytidylyltransferase: ispD (OTJ99_001067).
4) 4-(Cytidine 5'-diphospho)-2-C-methyl-D-erythritol => 2-Phospho-4-(cytidine 5'-diphospho)-2-C-methyl-D-erythritol. 4-(Cytidine 5'-diphospho)-2-C-methyl-D-erythritol + ATP <=> 2-Phospho-4-(cytidine 5'-diphospho)-2-C-methyl-D-erythritol + ADP (R05634, EC 2.7.1.148). Catalysed by 4-diphosphocytidyl-2-C-methyl-D-erythritol kinase: ispE (OTJ99_001046).
5) 2-Phospho-4-(cytidine 5'-diphospho)-2-C-methyl-D-erythritol => 2-C-Methyl-D-erythritol 2,4-cyclodiphosphate. 2-Phospho-4-(cytidine 5'-diphospho)-2-C-methyl-D-erythritol <=> 2-C-Methyl-D-erythritol 2,4-cyclodiphosphate + CMP (R05637, EC 4.6.1.12). Catalysed by 2-C-methyl-D-erythritol 2,4-cyclodiphosphate synthase: ispF (OTJ99_001697).
6) 2-C-Methyl-D-erythritol 2,4-cyclodiphosphate => 1-Hydroxy-2-methyl-2-butenyl 4-diphosphate. 2-C-Methyl-D-erythritol 2,4-cyclodiphosphate + 2 Reduced ferredoxin <=> 1-Hydroxy-2-methyl-2-butenyl 4-diphosphate + H2O + 2 Oxidized ferredoxin (R08689, EC 1.17.7.1). Catalysed by (E)-4-hydroxy-3-methylbut-2-enyl-diphosphate synthase: ispG (OTJ99_000902). Alternatively: 1-Hydroxy-2-methyl-2-butenyl 4-diphosphate + H2O + Oxidized flavodoxin <=> 2-C-Methyl-D-erythritol 2,4-cyclodiphosphate + Reduced flavodoxin (R10859, EC 1.17.7.3). Catalysed by (E)-4-hydroxy-3-methylbut-2-enyl-diphosphate synthase: ispG.
7) 1-Hydroxy-2-methyl-2-butenyl 4-diphosphate => Isopentenyl diphosphate. Reaction R05884.
8) Isopentenyl diphosphate <=> Dimethylallyl diphosphate. Reaction R01123.

[C10-C20 isoprenoid biosynthesis, bacteria (module M00364, partly present)]
1) Dimethylallyl diphosphate + Isopentenyl diphosphate => Geranyl diphosphate. Dimethylallyl diphosphate + Isopentenyl diphosphate <=> Diphosphate + Geranyl diphosphate (R01658, EC 2.5.1.1). Catalysed by geranylgeranyl diphosphate synthase, type II: OTJ99_001150.
2) Geranyl diphosphate + Isopentenyl diphosphate => trans,trans-Farnesyl diphosphate. Geranyl diphosphate + Isopentenyl diphosphate <=> Diphosphate + trans,trans-Farnesyl diphosphate (R02003, EC 2.5.1.10). Catalysed by geranylgeranyl diphosphate synthase, type II: OTJ99_001150.
3) trans,trans-Farnesyl diphosphate + Isopentenyl diphosphate => Geranylgeranyl diphosphate. trans,trans-Farnesyl diphosphate + Isopentenyl diphosphate <=> Diphosphate + Geranylgeranyl diphosphate (R02061, EC 2.5.1.29). Catalysed by geranylgeranyl diphosphate synthase, type II: OTJ99_001150.

[Further reactions]
- trans,trans-Farnesyl diphosphate => di-trans,poly-cis-Undecaprenyl diphosphate. trans,trans-Farnesyl diphosphate + 8 Isopentenyl diphosphate <=> di-trans,poly-cis-Undecaprenyl diphosphate + 8 Diphosphate (R06447, EC 2.5.1.31). Catalysed by undecaprenyl diphosphate synthase: OTJ99_000898.
